# Multi-process regulation > calcium-dependent signalling > SnRK2-interacting calcium sensor activities

Organism: Acer truncatum
Source: MapMan bin assignment (PLAZA 5.0)

Multi-process regulation > calcium-dependent signalling > SnRK2-interacting calcium sensor activities > SCS-clade calcium sensor (1):
Atru.chr5.3204

Multi-process regulation > calcium-dependent signalling > SnRK2-interacting calcium sensor activities > SCSsister-clade calcium sensor (1):
Atru.chr2.810

Multi-process regulation > calcium-dependent signalling > SnRK2-interacting calcium sensor activities > SRC1-clade calcium sensor (1):
Atru.chr11.2710

Multi-process regulation > calcium-dependent signalling > SnRK2-interacting calcium sensor activities > SRC2-clade calcium sensor (2):
- Atru.chr11.2710
- Atru.chr2.729

Identifier: 27.7.3
Parent bin: Multi-process regulation > calcium-dependent signalling
Child terms with annotated genes: Multi-process regulation > calcium-dependent signalling > SnRK2-interacting calcium sensor activities > SCS-clade calcium sensor (1); Multi-process regulation > calcium-dependent signalling > SnRK2-interacting calcium sensor activities > SCSsister-clade calcium sensor (1); Multi-process regulation > calcium-dependent signalling > SnRK2-interacting calcium sensor activities > SRC1-clade calcium sensor (1); Multi-process regulation > calcium-dependent signalling > SnRK2-interacting calcium sensor activities > SRC2-clade calcium sensor (2)
